Proline degradation in Rahnella aceris Y9602

Genome GCF_000187705.1 (Gammaproteobacteria); 2 of 2 orthologous groups present.

- AdhE, Succinate-semialdehyde dehydrogenase (COG1012; EC 1.2.1.16): RAHAQ_RS00240 (WP_013573400.1, 512 aa), RAHAQ_RS07010 (WP_013574716.1, 489 aa), RAHAQ_RS08465 (WP_013575007.1, 492 aa), RAHAQ_RS13115 (WP_013575948.1, 889 aa), RAHAQ_RS15195 (WP_013576357.1, 459 aa), RAHAQ_RS19860 (WP_013577279.1, 486 aa), RAHAQ_RS23695 (WP_013578017.1, 461 aa), RAHAQ_RS23765 (WP_013578031.1, 479 aa)
- PutA, Proline dehydrogenase (COG0506; EC 1.5.5.2): RAHAQ_RS12230 (WP_013575771.1, 1324 aa)
